Organism: Sphingomonas oligophenolica. Proteins placed by automatic annotation (unreviewed entries).

Sub-pathway: adenosylcobalamin from cob(II)yrinate a,c-diamide
Step 2 of 7: corrinoid adenosyltransferase (EC 2.5.1.17). Genes: EAH84_01620 (A0A502CPF9)
  2 cob(II)alamin + reduced [electron-transfer flavoprotein] + 2 ATP = 2 adenosylcob(III)alamin + 2 triphosphate + oxidized [electron-transfer flavoprotein] + 3 H(+) [RHEA:28671]
  2 cob(II)yrinate a,c diamide + reduced [electron-transfer flavoprotein] + 2 ATP = 2 adenosylcob(III)yrinate a,c-diamide + 2 triphosphate + oxidized [electron-transfer flavoprotein] + 3 H(+) [RHEA:11528]

Pathway: adenosylcobalamin biosynthesis (cofactor biosynthesis) in Sphingomonas oligophenolica.
